EMBL GEMs Cupriavidus necator N 1: Putative Transporters
Organism: Cupriavidus necator N 1
6 reactions and 5 genes.
The model file names no subsystems; reactions are grouped by the subsystem or pathway that their identifiers have in BiGG, VMH, KEGG or MetaCyc, so a group may be only a fragment of its pathway.

reaction | equation | compartment | EC | gene rule | PMID
Cyanate transport via proton symport | Cyanate [extracellular space] + H+ [extracellular space] -> Cyanate [cytosol] + H+ [cytosol] | several | - | WP_013951764.1 | -
D-galactarte transport via proton symport, reversible | D-Galactarate [extracellular space] + H+ [extracellular space] <-> D-Galactarate [cytosol] + H+ [cytosol] | several | - | WP_013951916.1 | -
D-glucarate transport via proton symport, reversible | D-Glucarate [extracellular space] + H+ [extracellular space] <-> D-Glucarate [cytosol] + H+ [cytosol] | several | - | WP_013951916.1 or WP_013952477.1 | -
3-hydroxycinnamic acid transport via proton symport, reversible | 3-hydroxycinnamic acid [extracellular space] + H+ [extracellular space] <-> 3-hydroxycinnamic acid [cytosol] + H+ [cytosol] | several | - | WP_013954321.1 | -
3-(3-hydroxyphenyl)propionate transport via proton symport, reversible | 3-(3-hydroxy-phenyl)propionate [extracellular space] + H+ [extracellular space] <-> 3-(3-hydroxy-phenyl)propionate [cytosol] + H+ [cytosol] | several | - | WP_013954321.1 | -
3-phenylpropionate transport via proton symport, reversible | H+ [extracellular space] + Phenylpropanoate [extracellular space] <-> H+ [cytosol] + Phenylpropanoate [cytosol] | several | - | WP_013956303.1 | -

Genes: WP_013951764.1, WP_013951916.1, WP_013952477.1, WP_013954321.1, WP_013956303.1